Organism: Raineyella fluvialis CBA3103, genome GCF_009646095.1 (Actinomycetota); 7 of 10 orthologous groups of one pathway present.

- AcoB, Pyruvate/2-oxoglutarate/acetoin dehydrogenase complex, dehydrogenase (E1) component, beta subunit (COG0022; EC 1.2.4.1): Rai3103_RS07720 (WP_228489316.1, 319 aa)
- AceF, Pyruvate/2-oxoglutarate dehydrogenase complex, dihydrolipoamide acyltransferase (E2) component (COG0508; EC 2.3.1.12): Rai3103_RS06535 (WP_194793303.1, 247 aa), Rai3103_RS07725 (WP_153572102.1, 469 aa)
- PorA, Pyruvate:ferredoxin oxidoreductase or related 2-oxoacid:ferredoxin oxidoreductase, alpha subunit (COG0674; EC 1.2.7.1): Rai3103_RS02830 (WP_153573574.1, 622 aa), Rai3103_RS06875 (WP_228489239.1, 1261 aa)
- PorB, Pyruvate:ferredoxin oxidoreductase or related 2-oxoacid:ferredoxin oxidoreductase, beta subunit (COG1013; EC 1.2.7.1): Rai3103_RS02835 (WP_153573575.1, 351 aa), Rai3103_RS06875 (WP_228489239.1, 1261 aa)
- PorG, Pyruvate:ferredoxin oxidoreductase or related 2-oxoacid:ferredoxin oxidoreductase, gamma subunit (COG1014; EC 1.2.7.1): Rai3103_RS02830 (WP_153573574.1, 622 aa), Rai3103_RS06875 (WP_228489239.1, 1261 aa)
- AcoA, TPP-dependent pyruvate or acetoin dehydrogenase subunit alpha (COG1071; EC 1.2.4.1): Rai3103_RS07715 (WP_153572100.1, 394 aa)
- PorD, Pyruvate:ferredoxin oxidoreductase or related 2-oxoacid:ferredoxin oxidoreductase, delta subunit (COG1144; EC 1.2.7.1): Rai3103_RS08455 (WP_153572227.1, 564 aa)
Not found in this genome: PflD (COG1882), AceE (COG2609), PDC1 (COG3961)

Pathway or system: Pyruvate oxidation.
